MapMan bin: Protein biosynthesis > ribosome biogenesis > large ribosomal subunit (LSU) > LSU proteome > component uL3
Species: Cucumis sativus
Database: MapMan bin assignment (MapMan store resource 536)
Identifier: 17.1.2.1.3
Parent bin: Protein biosynthesis > ribosome biogenesis > large ribosomal subunit (LSU) > LSU proteome

Genes assigned to this bin (2):
- csav3_5g029770
- csav3_6g002550
